# Taurine and hypotaurine metabolism - Actinomyces massiliensis
KEGG pathway amas00430
Organism: Actinomyces massiliensis (Prokaryotes > Bacteria > Actinomycetota > Actinomyces)
Derived from the reference map by orthology, which does not show that the pathway is active here.
Class: Metabolism > Metabolism of other amino acids

Phosphate acetyltransferase-acetate kinase pathway, acetyl-CoA => acetate (module M00579, complete in this genome):
1) Acetyl-CoA <=> Acetyl phosphate. Acetyl-CoA + Orthophosphate <=> CoA + Acetyl phosphate (R00230, EC 2.3.1.8). Catalysed by phosphate acetyltransferase: pta (QU670_03980).
2) Acetyl phosphate <=> Acetate. ATP + Acetate <=> ADP + Acetyl phosphate (R00315, EC 2.7.2.1). Catalysed by acetate kinase: QU670_03975.

Further reactions:
* L-Alanine <=> Pyruvate. L-Alanine + NAD+ + H2O <=> Pyruvate + Ammonia + NADH + H+ (R00396, EC 1.4.1.1). Catalysed by alanine dehydrogenase: ald (QU670_11355).

Modules complete in this genome:
* Phosphate acetyltransferase-acetate kinase pathway, acetyl-CoA => acetate (M00579)
